SMURF1: predicted functional interactions
Reactome functional interaction network. Organism: Homo sapiens.

SMURF1 has a predicted functional interaction (classifier score) with DDX5 (0.89), FAF2 (0.89), FBXL5 (0.89), FZR1 (0.91), HIP1 (0.89), HSPA1A (0.89), HSPA9 (0.89), ING1 (0.89), ING2 (0.89), MARK2 (0.89), MDM2 (0.91), NDFIP1 (0.92), NEDD4 (0.92), NEDD8 (0.89), PRKCI (0.89), PSMA4 (0.89), PSMC3 (0.89), PSMC4 (0.89), PSMC5 (0.89), PSMD2 (0.89), RHOB (0.89), SMURF2 (0.95), SRPK1 (0.89), UBE2D1 (0.92), UBE2G1 (0.92), UBE2K (0.89), UBE2V1 (0.89), UBQLN1 (0.89), UBQLN2 (0.89), UVRAG (0.96), VCP (0.89).